A KEGG organism pathway
Organism: Streptococcus ruminantium (Prokaryotes > Bacteria > Bacilli > Streptococcus)
Genes are placed on KEGG's reference pathway by orthology. The organism may not use every step.

## Reactions
* Adenylyl-[sulfur-carrier protein] => Thiocarboxy-[sulfur-carrier protein]. [Enzyme]-S-sulfanylcysteine + Adenylyl-[sulfur-carrier protein] + Reduced acceptor <=> AMP + Thiocarboxy-[sulfur-carrier protein] + [Enzyme]-cysteine + Acceptor (R07461, EC 2.8.1.4). Catalysed by tRNA uracil 4-sulfurtransferase: thiI (SR187_5455).
* Thiamin monophosphate => Thiamine. Thiamin monophosphate + H2O <=> Thiamine + Orthophosphate (R02135, EC 3.1.3.100). Catalysed by ribosome biogenesis GTPase / thiamine phosphate phosphatase: SR187_9220.
* Thiamine => Thiamin diphosphate. ATP + Thiamine <=> AMP + Thiamin diphosphate (R00619, EC 2.7.6.2). Catalysed by thiamine pyrophosphokinase: SR187_9210.
* Thiamin diphosphate => Thiamin monophosphate. Thiamin diphosphate + H2O <=> Thiamin monophosphate + Orthophosphate (R00615, EC 3.6.1.-). Catalysed by ribosome biogenesis GTPase / thiamine phosphate phosphatase: SR187_9220.
* Thiamin diphosphate => Thiamin triphosphate. Thiamin diphosphate + ADP <=> Thiamin triphosphate + AMP (R11319, EC 2.7.4.3). Catalysed by adenylate kinase: SR187_0570.
* [Enzyme]-cysteine + L-Cysteine => [Enzyme]-S-sulfanylcysteine. [Enzyme]-cysteine + L-Cysteine <=> [Enzyme]-S-sulfanylcysteine + L-Alanine (R07460, EC 2.8.1.7). Catalysed by cysteine desulfurase: SR187_4250, SR187_5460.

The pathway described above: Thiamine metabolism - Streptococcus ruminantium
KEGG pathway srq00730
Class: Metabolism > Metabolism of cofactors and vitamins
